One subsystem of 1776385.3 (emmamglass/ProbioticsAndWomensHealth), a genome-scale metabolic model of Clostridium massiliodielmoense: 17 reactions and 26 genes.
The model file names no subsystems; reactions are grouped by the subsystem or pathway that their identifiers have in BiGG, VMH, KEGG or MetaCyc, so a group may be only a fragment of its pathway.
The model names genes by KEGG entries, such as oca:OCAR_6690. These are probably homologs, not this organism's own genes.

reaction | equation | compartment | EC | gene rule | PMID
Alanine--Glyoxylate Aminotransferase | L-Alanine + Glyoxalate <=> Pyruvate + Glycine | cytosol | 2.6.1.44 | oca:OCAR_6690 or pcl:Pcal_1612 | -
2-Oxosuccinamate amidohydrolase | 2-Oxosuccinamate + H2O <=> NH3 + Oxaloacetate | cytosol | 3.5.1.-, 3.5.1.3 | ase:ACPL_3692 | -
2-oxoglutarate-glutamate aminotransferase | 2-Oxoglutarate + L-Aspartate <=> L-Glutamate + Oxaloacetate | cytosol | 2.6.1.1 | cno:NT01CX_0284 or cbn:CbC4_1429 | -
Glucosamine--Fructose-6-Phosphate Aminotransferase (Isomerizing) | L-Glutamine + D-fructose-6-phosphate <=> L-Glutamate + D-Glucosamine phosphate | cytosol | 2.6.1.16 | cno:NT01CX_1166 or lfb:C1X05_09295 or hbv:ABIV_0873 | -
GOGAT | NADP + 2 L-Glutamate <=> NADPH + 2-Oxoglutarate + L-Glutamine + H+ | cytosol | 1.4.1.13 | clj:CLJU_c37240 or cno:NT01CX_0466 or pru:PRU_0699 | -
2-Oxoglutaramate amidohydrolase | 2-Oxoglutaramate + H2O <=> NH3 + 2-Oxoglutarate | cytosol | 3.5.1.-, 3.5.1.111, 3.5.1.3 | ase:ACPL_3692 | -
Glutamate Dehydrogenase 2 | H2O + NADP + L-Glutamate <=> NADPH + NH3 + 2-Oxoglutarate + H+ | cytosol | 1.4.1.3, 1.4.1.4 | clj:CLJU_c37240 or cno:NT01CX_0466 or pru:PRU_0699 or cno:NT01CX_0097 | -
GLUN | H2O + L-Glutamine => NH3 + L-Glutamate | cytosol | 3.5.1.2, 3.5.1.38, 6.3.5.4 | hht:F506_08165 or haxi:HAALTHF_04080n or cno:NT01CX_0383 or cno:NT01CX_0382 | -
Glutamate-Ammonia Ligase | ATP + NH3 + L-Glutamate => ADP + Phosphate + L-Glutamine + H+ | cytosol | 6.3.1.2 | cno:NT01CX_0655 | -
AS | H2O + ATP + L-Aspartate + L-Glutamine => PPi + AMP + L-Glutamate + 2 H+ + L-Asparagine | cytosol | 6.3.5.4 | ccro:CMC5_017220 | -
ASNN | L-Asparagine + H2O => L-Aspartate + NH3 | cytosol | 3.5.1.1, 3.5.1.38 | hht:F506_08165 or lec:LGMK_02530 | -
Aspartate Racemase | L-Aspartate <=> D-Aspartate | cytosol | 5.1.1.13 | ccoh:SAMEA4530647_0678 | -
L-ASPARTATE-OXIDASE-RXN | H2O + O2 + L-Aspartate => NH3 + H2O2 + Oxaloacetate | cytosol | 1.4.3.16, 1.4.3.2 | cno:NT01CX_0089 | -
ARGSS | ATP + L-Aspartate + Citrulline => PPi + AMP + 2 H+ + L-Argininosuccinate | cytosol | 6.3.4.5 | cno:NT01CX_0135 | -
2-(Nomega-L-arginino)succinate arginine-lyase (fumarate-forming) | L-Argininosuccinate <=> L-Arginine + Fumarate | cytosol | 4.3.2.1 | cbol:CGC65_22565 or cno:NT01CX_0134 | -
L-Aspartate ammonia-lyase | L-Aspartate <=> NH3 + Fumarate | cytosol | 3.5.1.38, 4.3.1.1 | cbn:CbC4_0631 | -
L-Aspartate:ammonia ligase (AMP-forming) | ATP + NH3 + L-Aspartate => PPi + AMP + 2 H+ + L-Asparagine | cytosol | 6.3.1.1, 6.3.5.4 | cno:NT01CX_1288 | -

Subsystem: Alanine, aspartate and glutamate metabolism